ATF6 (ATF6-alpha) activates chaperones

Organism: Caenorhabditis elegans
Source: Reactome R-CEL-381033; GO: ATF6-mediated unfolded protein response (GO:0036500)

Inferred computationally, by protein orthology, from the curated human pathway; names of forms and residue numbers follow that pathway's proteins.

Evidence (PubMed): 18436705, 25821458, 18048764, 18038217

Parent pathway: Unfolded Protein Response (UPR)

Steps, following the curated links (steps without a link are placed after those that make their inputs):

Reaction 1: MBTPS2 (S2P) cleaves ATF6 (ATF6-alpha)
atf-6 [Golgi membrane] -> atf-6 [Golgi membrane] + atf-6 [cytosol]
Catalyst: MBTPS2 (Y56A3A.2) [Golgi membrane], metalloendopeptidase activity (EC 3.4.24.-)
Evidence (PubMed): 15299016, 10564271, 11163209
Followed by: step 2

Reaction 2: ATF6 (ATF6-alpha) translocates from the cytosol to the nucleus
atf-6 [cytosol] -> atf-6 [nucleoplasm]
Evidence (PubMed): 10856300, 10564271

Reaction 3: ATF6 (ATF6-alpha) translocates from the endoplasmic reticulum to the Golgi
atf-6 {glycosylated residue at 472, glycosylated residue at 584, glycosylated residue at 643} [endoplasmic reticulum membrane] -> atf-6 {glycosylated residue at 472, glycosylated residue at 584, glycosylated residue at 643} [Golgi membrane]
Evidence (PubMed): 11821395, 15657421, 12110171

Participating genes (2): Y56A3A.2, atf-6